RNA biosynthesis > RNA polymerase III-dependent transcription > TFIIIf transcription factor heterodimer
Zea mays, MapMan bin assignment (MapMan store resource 537)

Identifier: 15.4.6
Parent bin: RNA biosynthesis > RNA polymerase III-dependent transcription
Child terms with annotated genes: RNA biosynthesis > RNA polymerase III-dependent transcription > TFIIIf transcription factor heterodimer > small subunit NRPC15 (2); RNA biosynthesis > RNA polymerase III-dependent transcription > TFIIIf transcription factor heterodimer > large subunit NRPC14 (2)

RNA biosynthesis > RNA polymerase III-dependent transcription > TFIIIf transcription factor heterodimer > small subunit NRPC15 (2):
Zm00001d035954, LOC103629388

RNA biosynthesis > RNA polymerase III-dependent transcription > TFIIIf transcription factor heterodimer > large subunit NRPC14 (2):
- LOC100193764 (uncharacterized LOC100193764)
- LOC100283887 (uncharacterized LOC100283887)
